TRNA-queuosine biosynthesis in Kocuria palustris PEL

Class: tRNA modification. Proteins placed by automatic annotation (unreviewed entries).

Member: tRNA-guanosine(34) preQ1 transglycosylase (EC 2.4.2.29). Genes: tgt (C884_01936, M2XXA4)
  7-aminomethyl-7-carbaguanine + guanosine(34) in tRNA = 7-aminomethyl-7-carbaguanosine(34) in tRNA + guanine [RHEA:24104]
